ATP6V1B2
Organism: Homo sapiens

Predicted complexes listed under this subunit:
ATP6V1B2, ATP6V0D1 [hu.MAP2]
RAPGEF3, ATP6V1B1, ATP6V1B2, ATP6V1E1, ATP6V1C2, NCOA7, ATP6V1E2, ROGDI, TBC1D24, DMXL1, WDR7 [hu.MAP3]
ATP6V1G2, ATP6V1B1, ATP6V1B2, ATP6V1C1, ATP6V1E1, ATP6V1C2, NCOA7, ATP6V1E2, TBC1D24, DMXL1, WDR7, ATP6V1D [hu.MAP3]
ATP6V1G1, RAPGEF3, ATP6V1B1, ATP6V1B2, ATP6V1E1, TCIRG1, ATP6V1F, ATP6V0D2, ATP6V1C2, NCOA7, ATP6V1E2, ROGDI, TBC1D24, DMXL1, WDR7 [hu.MAP3]